Bloc1s1
Organism: Mus musculus (translated from human by orthology)
Evidence: text mining, prediction, high-throughput screens or automatic expansion of pathway diagrams; not curated as such by hand
Identifier: O55102
Protein name: Biogenesis of lysosome-related organelles complex 1 subunit 1

Text-mined or predicted regulation:
- E2f4 (Transcription factor E2F4) regulates transcription of Bloc1s1 [HTRIdb, PAZAR, DoRothEA confidence D; PMID 17531812]
- Mta1 (Metastasis-associated protein MTA1) induces transcription of Bloc1s1 [ExTRI; PMID 12639951]
- Transcription factors without a cited paper, each regulates transcription of Bloc1s1: Atf3, Nfe2, Nr3c1, Sin3a, Usf1, Usf2 [ENCODE-proximal]; Cebpa, E2f1, Ets1, Fos, Hnf4a, Stat1 [PAZAR, DoRothEA confidence D]; Mitf [HOCOMOCO, JASPAR, PAZAR, DoRothEA confidence C]; Tfap2c [ENCODE-proximal, PAZAR, DoRothEA confidence D]